# Virion - Adenovirus - Gasterosteus aculeatus (three-spined stickleback)
KEGG pathway gat03267
Organism: Gasterosteus aculeatus (three-spined stickleback) (Eukaryotes > Animals > Fishes > other Teleostei)
The steps and any description are KEGG's general ones. This genome's genes are matched to them by orthology.
Class: Genetic Information Processing > Information processing in viruses

Genes:
* 120829144: complement receptor type 1-like isoform X1 [K04007]
* 120827318: uncharacterized protein LOC120827318 isoform X1 [K05413]
* cxadr (120822534): coxsackievirus and adenovirus receptor homolog [K06788]
* vsig8b (120831303): V-set and immunoglobulin domain-containing protein 8b [K06788]
